UDP-N-acetyl-alpha-D-glucosamine biosynthesis in Planomicrobium soli

Class: Nucleotide-sugar biosynthesis. Proteins placed by automatic annotation (unreviewed entries).

Sub-pathway: UDP-N-acetyl-alpha-D-glucosamine from N-acetyl-alpha-D-glucosamine 1-phosphate
Step 1 of 1: UDP-N-acetylglucosamine diphosphorylase (EC 2.7.7.23); glucosamine-1-phosphate N-acetyltransferase (EC 2.3.1.157). Genes: glmU (B0H99_11825, A0A2P8FZH4)
  N-acetyl-alpha-D-glucosamine 1-phosphate + UTP + H(+) = UDP-N-acetyl-alpha-D-glucosamine + diphosphate [RHEA:13509]
  alpha-D-glucosamine 1-phosphate + acetyl-CoA = N-acetyl-alpha-D-glucosamine 1-phosphate + CoA + H(+) [RHEA:13725]
